A KEGG organism pathway
Organism: Bartonella apis (Prokaryotes > Bacteria > Alphaproteobacteria > Bartonella)
Projected from a reference pathway through KEGG orthologs, so not all of it need apply to this organism.

## Genes
* BBC0122_013910: protein translocase subunit secY/sec61 alpha [K03076]
* BBC0122_009650: protein translocase subunit secE/sec61 gamma [K03073]
* BBC0122_009210: protein translocase subunit secG [K03075]
* BBC0122_009120: protein translocase subunit secF/protein translocase subunit secD [K12257]
* BBC0122_014690: protein translocase subunit secF/protein translocase subunit secD [K12257]
* BBC0122_009110: protein translocase subunit yajC [K03210]
* BBC0122_018210: protein translocase subunit yidC [K03217]
* BBC0122_006390: protein translocase subunit secA [K03070; EC 7.4.2.8]
* BBC0122_002490: protein translocase subunit secB [K03071]
* BBC0122_023790: signal recognition particle subunit FFH/SRP54 (srp54) [K03106; EC 3.6.5.4]
* BBC0122_003110: Small signal recognition particle RNA [K01983]
* BBC0122_024600: signal recognition particle-docking protein FtsY [K03110]
* BBC0122_009030: sec-independent protein translocase protein TatA [K03116]
* BBC0122_009040: sec-independent protein translocase protein TatB [K03117]
* BBC0122_009050: Sec-independent protein translocase TatC [K03118]
* BBC0122_008330: signal peptidase I Serine peptidase, MEROPS family S26A [K03100; EC 3.4.21.89]
* BBC0122_001070: signal peptidase II Aspartic peptidase, MEROPS family A08 [K03101; EC 3.4.23.36]

Name of this pathway: Protein export - Bartonella apis
KEGG pathway bapi03060
Class: Genetic Information Processing > Folding, sorting and degradation

The protein export is the active transport of proteins from the cytoplasm to the exterior of the cell, or to the periplasmic compartment in Gram-negative bacteria. The sec dependent pathway is the general protein export system that transports newly synthesized proteins into or across the cell membrane. The translocation channel is formed from a conserved trimeric membrane protein complex, called the Sec61/SecY complex. The twin-arginine translocation (Tat) pathway is another protein transport system that transports folded proteins in bacteria, archaea, and chloroplasts. Many Tat systems comprise three functionally different membrane proteins, TatA, TatB, and TatC, but TatA and TatE seem to have overlapping functions, with TatA having by far the more important role.
